Organism: Equus caballus

Ligands in cell-cell communication lists:
- APOA1: listed by ConnectomeDB2025; inferred from the human pair; PMID 27477018
- APOA2 (Apolipoprotein A-II): listed by ConnectomeDB2025; inferred from the human pair; PMID 27477018
- APOB: listed by ConnectomeDB2025; inferred from the human pair; PMID 27477018
- APOE: listed by ConnectomeDB2025; inferred from the human pair; PMID 26374899, 27477018
- CLU (Clusterin): listed by ConnectomeDB2025; inferred from the human pair; PMID 27477018
- PLG (Plasminogen): listed by ConnectomeDB2025; inferred from the human pair; PMID 27477018

Receptor: TREM2